A KEGG organism pathway
Organism: Corynebacterium resistens (Prokaryotes > Bacteria > Actinomycetota > Corynebacterium)
Projected from a reference pathway through KEGG orthologs, so not all of it need apply to this organism.

Reactions:
5-Oxopentanoate <=> Glutarate. 5-Oxopentanoate + NAD+ + H2O <=> Glutarate + NADH + H+ (R02401, EC 1.2.1.20). Catalysed by succinate-semialdehyde dehydrogenase / glutarate-semialdehyde dehydrogenase: gabD1 (CRES_0368), gabD2 (CRES_1611), CRES_1764.
Glutaryl-CoA => Crotonoyl-CoA. Glutaryl-CoA + Electron-transferring flavoprotein <=> Crotonoyl-CoA + Reduced electron-transferring flavoprotein + CO2 (R02488, EC 1.3.8.6). Catalysed by glutaryl-CoA dehydrogenase: fadE1 (CRES_0303).
Crotonoyl-CoA => (S)-3-Hydroxybutanoyl-CoA. (S)-3-Hydroxybutanoyl-CoA <=> Crotonoyl-CoA + H2O (R03026, EC 4.2.1.17). Catalysed by enoyl-CoA hydratase: echA2 (CRES_0096); 3-hydroxyacyl-CoA dehydrogenase / enoyl-CoA hydratase / 3-hydroxybutyryl-CoA epimerase: fadB1 (CRES_0562).
(S)-3-Hydroxybutanoyl-CoA <=> Acetoacetyl-CoA. (S)-3-Hydroxybutanoyl-CoA + NAD+ <=> Acetoacetyl-CoA + NADH + H+ (R01975, EC 1.1.1.35). Catalysed by 3-hydroxyacyl-CoA dehydrogenase / enoyl-CoA hydratase / 3-hydroxybutyryl-CoA epimerase: fadB1.
Acetoacetyl-CoA => Acetyl-CoA. 2 Acetyl-CoA <=> CoA + Acetoacetyl-CoA (R00238, EC 2.3.1.9). Catalysed by acetyl-CoA C-acetyltransferase: fadA1 (CRES_0563), fadA2 (CRES_0919), fadA3 (CRES_1674).
Enzyme N6-(dihydrolipoyl)lysine => Enzyme N6-(lipoyl)lysine. Enzyme N6-(dihydrolipoyl)lysine + NAD+ <=> Enzyme N6-(lipoyl)lysine + NADH + H+ (R07618, EC 1.8.1.4). Catalysed by dihydrolipoyl dehydrogenase: lpd (CRES_1982).

This pathway is Lysine degradation - Corynebacterium resistens.
KEGG pathway crd00310
Class: Metabolism > Amino acid metabolism
